One subsystem of EMBL GEMs Mycobacterium tusciae DSM 44153, a genome-scale metabolic model of Mycobacterium tusciae DSM 44153: 13 reactions and 13 genes.
The model file names no subsystems; reactions are grouped by the subsystem or pathway that their identifiers have in BiGG, VMH, KEGG or MetaCyc, so a group may be only a fragment of its pathway.

1. Folate reductase, EC 1.5.1.3
   NADPH + Folate -> 7,8-Dihydrofolate + NADP+  (cytosol)
   Genes: WP_083127573.1

2. Glycolaldehyde dehydrogenase, EC 1.2.1.21
   Glycolaldehyde + H2O + NAD+ -> Glycolate + 2 H+ + NADH  (cytosol)
   Genes: WP_083125522.1

3. 2-amino-4-hydroxy-6-hydroxymethyldihydropteridine diphosphokinase
   ATP + 2 Amino 4 hydroxy 6 hydroxymethyl 7 8 dihydropteridine -> AMP + H+ + 2 Amino 4 hydroxy 6 hydroxymethyl 7 8 dihydropteridine diphosphate  (cytosol)
   Genes: WP_083126217.1

4. Dihydropteroate synthase, EC 2.5.1.15
   4-Aminobenzoate + 2 Amino 4 hydroxy 6 hydroxymethyl 7 8 dihydropteridine diphosphate -> Dihydropteroate + Diphosphate  (cytosol)
   Genes: WP_083124258.1 or WP_083126510.1

5. Aminomethyltransferase, EC 2.1.2.10
   5-Formyltetrahydrofolate + H+ -> H2O + 5,10-Methenyltetrahydrofolate  (cytosol)
   Genes: WP_083125542.1 or WP_083126610.1

6. Methenyltetrahydrofolate cyclohydrolase, EC 3.5.4.9
   H2O + 5,10-Methenyltetrahydrofolate <-> 10-Formyltetrahydrofolate + H+  (cytosol)
   Genes: WP_082635009.1 or WP_083124911.1

7. Formyltetrahydrofolate deformylase, EC 3.5.1.10
   10-Formyltetrahydrofolate + H2O -> Formate + H+ + 5,6,7,8-Tetrahydrofolate  (cytosol)
   Genes: WP_083126092.1

8. Glycine Cleavage System, EC 2.1.2.10
   Glycine + NAD+ + 5,6,7,8-Tetrahydrofolate -> CO2 + 5,10-Methylenetetrahydrofolate + NADH + Ammonium  (cytosol)
   Genes: WP_083127248.1

9. Methylenetetrahydrofolate dehydrogenase (NADP), EC 1.5.1.5
   5,10-Methylenetetrahydrofolate + NADP+ <-> 5,10-Methenyltetrahydrofolate + NADPH  (cytosol)
   Genes: WP_082635009.1 or WP_083124911.1

10. Tetrahydrofolate aminomethyltransferase, EC 2.1.2.10
   H2O + 5,10-Methenyltetrahydrofolate -> 5-Formyltetrahydrofolate + H+  (cytosol)
   Genes: WP_083126748.1

11. 5 formethyltetrahydrofolate cyclo ligase, EC 6.3.3.2
   5-Formyltetrahydrofolate + ATP -> ADP + 5,10-Methenyltetrahydrofolate + Phosphate  (cytosol)
   Genes: WP_083126610.1

12. Methylenetetrahydrofolate dehydrogenase  NAD, EC 1.5.1.15
   5,10-Methylenetetrahydrofolate + NAD+ -> 5,10-Methenyltetrahydrofolate + NADH  (cytosol)
   Genes: WP_082635009.1 or WP_083124911.1 or WP_083126758.1

13. 5 10 methylenetetrahydrofolatereductase  NADPH, EC 1.5.1.20
   2 H+ + 5,10-Methylenetetrahydrofolate + NADPH -> 5-Methyltetrahydrofolate + NADP+  (cytosol)

Subsystem: Folate Metabolism